A KEGG organism pathway
Organism: Aliivibrio salmonicida (Prokaryotes > Bacteria > other Gammaproteobacteria > Aliivibrio)
Projected from a reference pathway through KEGG orthologs, so not all of it need apply to this organism.

Interactions and regulation (reference wiring, genes placed by orthology)
ompU activates beta-Lactam antibiotics.
beta-Lactam antibiotics inhibits mrcA, mrdA, ftsI and tolC.
beta-Lactam antibiotics indirectly activates oppA group (oppA, oppC, oppD, oppF).
oppA group indirectly activates nagZ/VSAL_p840_55 [nagZ].
ampC inhibits beta-Lactam antibiotics.
VSAL_I1214 [bla2] inhibits beta-Lactam antibiotics.

Genes
nagZ (VSAL_II0575): beta-hexosaminidase (beta-N-acetylhexosaminidase) [K01207; EC 3.2.1.52]
VSAL_p840_55: putative beta-N-acetylhexosaminidase precursor [K01207; EC 3.2.1.52]
ftsI (VSAL_I2650): peptidoglycan synthetase FtsI precursor (peptidoglycan glycosyltransferase 3) (penicillin-binding protein 3) [K03587; EC 3.4.16.4]
mrcA (VSAL_I2715): penicillin-binding protein 1A [K05366; EC 2.4.99.28, 3.4.16.4]
mrdA (VSAL_I0985): penicillin-binding protein 2 [K05515; EC 3.4.16.4]
ompU (VSAL_I0588): outer membrane protein OmpU [K08720]
oppF (VSAL_I1950): oligopeptide transport ATP-binding protein F [K10823]
tolC (VSAL_I2675): outer membrane protein TolC precursor [K12340]
oppA (VSAL_I1946): oligopeptide transport system permease protein B [K15580]
oppC (VSAL_I1948): oligopeptide transport system permease protein C [K15582]
oppD (VSAL_I1949): oligopeptide transport ATP-binding protein D [K15583]
ampC (VSAL_I1245): beta-lactamase [K17836; EC 3.5.2.6]
VSAL_I1214: putative mobile metallo-beta-lactamase [K17837; EC 3.5.2.6]
VSAL_I0091: HTH-type transcriptional regulator, TetR family [K18136]

The pathway described above: beta-Lactam resistance - Aliivibrio salmonicida
KEGG pathway vsa01501
Class: Human Diseases > Drug resistance: antimicrobial
